MapMan bin: Solute transport > channels > VIC superfamily > voltage-gated potassium cation channel (TPK/KCO)
Species: Chenopodium quinoa
Database: MapMan bin assignment (PLAZA 5.0)
Identifier: 24.3.2.3
Parent bin: Solute transport > channels > VIC superfamily

Genes assigned to this bin (18):
AUR62015146 LOC110735470 LOC110735491 AUR62027581 LOC110735469 AUR62036439 AUR62024552 LOC110706983 AUR62012835 AUR62017082 AUR62035777 LOC110701980 LOC110735471 AUR62011693 LOC110731217 AUR62036415 AUR62035778 LOC110735492
